# beta-Lactam resistance - Gemella morbillorum
KEGG pathway gmo01501
Organism: Gemella morbillorum (Prokaryotes > Bacteria > Bacilli > Gemella)
Derived from the reference map by orthology, which does not show that the pathway is active here.
Class: Human Diseases > Drug resistance: antimicrobial

The beta-lactam antibiotics are the most widely used group of antibiotics, which exert their effect by interfering with the structural crosslinking of peptidoglycans in bacterial cell walls. Over the past decades, a rapid increase in the number of beta-lactam-resistant clinical isolates is observed. Bacterial resistance to beta-lactam antibiotics can be achieved by any of the following strategies: producing inactivating enzymes called beta-lactamases, altering the beta-lactam targets of penicillin-binding proteins (PBPs), reducing transport of beta-lactams into the periplasmic space via changes in porins, and using the mechanisms for exclusion of beta-lactams by way of efflux pumps. Resistance may result from intrinsic properties of organisms, through gene mutations, and through plasmid- and transposon-specified genes.

Interactions and regulation (reference wiring, genes placed by orthology):
* Key: -> activation, -| inhibition, => induced expression, =| repressed expression, --- binding, -+- dissociation, ..> indirect effect, -/- lost interaction, ... state change.
* beta-Lactam antibiotics -| pbpX; ponA_1/ponA_2; pbpD

Genes:
* pbpX (NCTC11323_01095): Penicillin-binding protein 2x [K12552; EC 3.4.-.-]
* ponA_1 (NCTC11323_01260): Penicillin-binding protein 1A/1B [K05366; EC 2.4.99.28, 3.4.16.4]
* ponA_2 (NCTC11323_01427): Penicillin-binding protein 1A/1B [K05366; EC 2.4.99.28, 3.4.16.4]
* pbpD (NCTC11323_00209): Penicillin-binding protein 4 precursor [K03693]
